EMBL GEMs Novosphingobium capsulatum NBRC 12533: Arginine and proline metabolism
Organism: Novosphingobium capsulatum NBRC 12533
35 reactions and 35 genes.
The model file names no subsystems; reactions are grouped by the subsystem or pathway that their identifiers have in BiGG, VMH, KEGG or MetaCyc, so a group may be only a fragment of its pathway.

1. Acetylornithine deacetylase, EC 3.5.1.16
   N2-Acetyl-L-ornithine + H2O -> Acetate + Ornithine  (cytosol)
   Genes: WP_084391135.1

2. Ornithine carbamoyltransferase, EC 2.1.3.3
   Carbamoyl phosphate + Ornithine <-> L-Citrulline + H+ + Phosphate  (cytosol)
   Genes: WP_062788270.1

3. Argininosuccinate synthase, EC 6.3.4.5
   L-Aspartate + ATP + L-Citrulline -> AMP + N(omega)-(L-Arginino)succinate + H+ + Diphosphate  (cytosol)
   Genes: WP_062781693.1

4. Argininosuccinate lyase, EC 4.3.2.1
   N(omega)-(L-Arginino)succinate <-> L-Arginine + Fumarate  (cytosol)
   Genes: WP_062788086.1

5. L Arginine pyruvate transaminase, EC 2.6.1.84
   L-Arginine + Pyruvate <-> L-Alanine + 2-Oxoarginine  (cytosol)
   Genes: WP_062783106.1

6. Oxoarginine decarboxylase, EC 4.1.1.75
   H+ + 2-Oxoarginine -> CO2 + 4-Guanidinobutanal  (cytosol)

7. 4 Guanidinobutanoate, EC 1.2.1.54
   H2O + NAD+ + 4-Guanidinobutanal -> 2 H+ + NADH + 4 Guanidinobutanoate  (cytosol)
   Genes: WP_084391062.1

8. 4-Guanidinobutanoate amidinohydrolase, EC 3.5.3.7
   H2O + 4 Guanidinobutanoate -> 4-Aminobutanoate + Urea  (cytosol)

9. 4-aminobutyrate transaminase, EC 2.6.1.19
   4-Aminobutanoate + 2-Oxoglutarate -> L-Glutamate + Succinic semialdehyde  (cytosol)
   Genes: WP_062785193.1 or WP_062788334.1

10. N-acetylglutamate synthase, EC 2.3.1.1
   Acetyl-CoA + L-Glutamate -> N-Acetyl-L-glutamate + CoA + H+  (cytosol)
   Genes: WP_062782465.1

11. Acetylglutamate kinase, EC 2.7.2.8
   N-Acetyl-L-glutamate + ATP -> N-Acetyl-L-glutamyl 5-phosphate + ADP  (cytosol)
   Genes: WP_022675597.1

12. N-acetyl-g-glutamyl-phosphate reductase, EC 1.2.1.38
   N-Acetyl-L-glutamate 5-semialdehyde + NADP+ + Phosphate <-> N-Acetyl-L-glutamyl 5-phosphate + H+ + NADPH  (cytosol)
   Genes: WP_062786350.1

13. Acetylornithine transaminase, EC 2.6.1.11
   N2-Acetyl-L-ornithine + 2-Oxoglutarate <-> N-Acetyl-L-glutamate 5-semialdehyde + L-Glutamate  (cytosol)
   Genes: WP_062785193.1 or WP_062788268.1

14. N-acetylornithine deacetylase
   N-Acetyl-L-glutamate 5-semialdehyde + H2O -> Acetate + L-Glutamate 5-semialdehyde  (cytosol)
   Genes: WP_084391135.1

15. L-glutamate 5-semialdehyde dehydratase (spontaneous)
   L-Glutamate 5-semialdehyde -> 1-Pyrroline-5-carboxylate + H+ + H2O  (cytosol)
   Genes: none (spontaneous)

16. 1-pyrroline-5-carboxylate dehydrogenase, EC 1.5.1.12
   1-Pyrroline-5-carboxylate + 2 H2O + NAD+ -> L-Glutamate + H+ + NADH  (cytosol)
   Genes: WP_062782914.1

17. Glutamate 5-kinase, EC 2.7.2.11
   ATP + L-Glutamate -> ADP + L-Glutamate 5-phosphate  (cytosol)
   Genes: WP_062785313.1

18. Glutamate-5-semialdehyde dehydrogenase, EC 1.2.1.41
   L-Glutamate 5-phosphate + H+ + NADPH -> L-Glutamate 5-semialdehyde + NADP+ + Phosphate  (cytosol)
   Genes: WP_062783707.1

19. Pyrroline-5-carboxylate reductase, EC 1.5.1.2
   1-Pyrroline-5-carboxylate + 2 H+ + NADPH -> NADP+ + L-Proline  (cytosol)
   Genes: WP_062786386.1

20. Proline dehydrogenase, EC 1.5.99.8
   FAD + L-Proline -> 1-Pyrroline-5-carboxylate + FADH2 + H+  (cytosol)
   Genes: WP_062782914.1

21. Succinate-semialdehyde dehydrogenase (NAD), EC 1.2.1.24
   H2O + NAD+ + Succinic semialdehyde -> 2 H+ + NADH + Succinate  (cytosol)
   Genes: WP_022677559.1 or WP_062784020.1

22. Succinate-semialdehyde dehydrogenase (NADP), EC 1.2.1.79
   H2O + NADP+ + Succinic semialdehyde -> 2 H+ + NADPH + Succinate  (cytosol)
   Genes: WP_022677559.1 or WP_062784020.1 or WP_062786664.1 or WP_062788319.1

23. Arginine succinyltransferase, EC 2.3.1.109
   L-Arginine + Succinyl-CoA -> CoA + H+ + N2-Succinyl-L-arginine  (cytosol)
   Genes: WP_062786956.1

24. Succinylarginine dihydrolase, EC 3.5.3.23
   2 H+ + 2 H2O + N2-Succinyl-L-arginine -> CO2 + 2 Ammonium + N2-Succinyl-L-ornithine  (cytosol)
   Genes: WP_062786959.1 or WP_062788268.1

25. Succinylornithine transaminase, EC 2.6.1.81
   2-Oxoglutarate + N2-Succinyl-L-ornithine -> L-Glutamate + N2-Succinyl-L-glutamate 5-semialdehyde  (cytosol)
   Genes: WP_062785193.1 or WP_062786959.1 or WP_062788268.1

26. Succinylglutamic semialdehyde dehydrogenase, EC 1.2.1.71
   H2O + NAD+ + N2-Succinyl-L-glutamate 5-semialdehyde -> 2 H+ + NADH + N2-Succinyl-L-glutamate  (cytosol)
   Genes: WP_062785191.1

27. Succinylglutamate desuccinylase, EC 3.5.1.96
   H2O + N2-Succinyl-L-glutamate -> L-Glutamate + Succinate  (cytosol)

28. Ornithine cyclodeaminase, EC 4.3.1.12
   Ornithine -> Ammonium + L-Proline  (cytosol)
   Genes: WP_054130396.1 or WP_062787725.1 or WP_084390981.1

29. Ornithine Decarboxylase, EC 4.1.1.17
   H+ + Ornithine -> CO2 + Putrescine  (cytosol)
   Genes: WP_054131081.1 or WP_062782059.1

30. Putrescine Transaminase, EC 2.6.1.82
   2-Oxoglutarate + Putrescine -> 4-Aminobutanal + L-Glutamate  (cytosol)

31. Aminobutyraldehyde dehydrogenase, EC 1.2.1.3
   4-Aminobutanal + H2O + NAD+ -> 4-Aminobutanoate + 2 H+ + NADH  (cytosol)
   Genes: WP_054130430.1 or WP_062782349.1

32. Ornithine transaminase, EC 2.6.1.13
   2-Oxoglutarate + Ornithine -> L-Glutamate + L-Glutamate 5-semialdehyde  (cytosol)
   Genes: WP_062788268.1

33. Aminopeptidase (pro-gly)
   H2O + L-Prolinylglycine -> Glycine + L-Proline  (cytosol)
   Genes: WP_054131787.1 or WP_062786094.1 or WP_062786452.1

34. Arginine decarboxylase, EC 4.1.1.19
   L-Arginine + H+ -> Agmatine + CO2  (periplasm)

35. Carbamoyl-phosphate synthase (glutamine-hydrolysing), EC 6.3.5.5
   2 ATP + L-Glutamine + H2O + Bicarbonate -> 2 ADP + Carbamoyl phosphate + L-Glutamate + 2 H+ + Phosphate  (cytosol)
   Genes: WP_062782213.1 or WP_062782216.1 or (WP_062782213.1 and WP_062782216.1)

Genes: WP_062785193.1, WP_062788334.1, WP_054130430.1, WP_062782349.1, WP_022675597.1, WP_062782465.1, WP_084391135.1, WP_062788268.1, WP_062786350.1, WP_054131787.1, WP_062786094.1, WP_062786452.1, WP_062788086.1, WP_062781693.1, WP_062783106.1, WP_062786956.1, WP_062782213.1, WP_062782216.1, WP_062783707.1, WP_084391062.1, WP_062785313.1, WP_062788270.1, WP_054130396.1, WP_062787725.1, WP_084390981.1, WP_054131081.1, WP_062782059.1, WP_062782914.1, WP_062786386.1, WP_062786959.1, WP_062785191.1, WP_022677559.1, WP_062784020.1, WP_062786664.1, WP_062788319.1